Organism: Marinobacter salinus. Proteins placed by automatic annotation (unreviewed entries).

Sub-pathway: CO(2) and NH(3) from urea (urease route)
Step 1 of 1: urease (EC 3.5.1.5). Genes: ureA (BKP64_00445, A0A1D9GGI9), ureB (BKP64_00450, A0A1D9GGJ1), ureC (BKP64_00455, A0A1D9GR31)
  urea + 2 H2O + H(+) = hydrogencarbonate + 2 NH4(+) [RHEA:20557]

Pathway: urea degradation (nitrogen metabolism) in Marinobacter salinus.
